A KEGG organism pathway
Organism: Paracoccidioides lutzii Pb01 (Eukaryotes > Fungi > Ascomycetes > Eurotiomycetes)
The steps and any description are KEGG's general ones. This genome's genes are matched to them by orthology.
Only part of this genome's gene assignments is listed here.

[Reactions]
Globotriaosylceramide => Lactosylceramide. H2O + Globotriaosylceramide <=> D-Galactose + Lactosylceramide (R05961, EC 3.2.1.22). Catalysed by alpha-galactosidase: PAAG_05254.
Globoside => Globotriaosylceramide. H2O + Globoside <=> N-Acetyl-D-galactosamine + Globotriaosylceramide (R05963, EC 3.2.1.52). Catalysed by hexosaminidase: PAAG_00268, PAAG_01136, PAAG_05380.

This pathway is Glycosphingolipid biosynthesis - globo and isoglobo series - Paracoccidioides lutzii Pb01.
KEGG pathway pbl00603
Class: Metabolism > Glycan biosynthesis and metabolism
